# Secondary metabolism > terpenoids > carotenoid biosynthesis > xanthophylls

Organism: Micromonas commoda
Source: MapMan bin assignment (PLAZA 5.0)

Secondary metabolism > terpenoids > carotenoid biosynthesis > xanthophylls > carotenoid hydroxylase activities (5):
MCO06G252, MCO06G124, MCO10G170, MCO16G584, MCO15G484

Secondary metabolism > terpenoids > carotenoid biosynthesis > xanthophylls > violaxanthin de-epoxidase (VDE) (1):
MCO16G084

Secondary metabolism > terpenoids > carotenoid biosynthesis > xanthophylls > zeaxanthin epoxidase (ZEP) (1):
MCO16G227

Secondary metabolism > terpenoids > carotenoid biosynthesis > xanthophylls > neoxanthin synthase (ABA4) (3):
- MCO01G364
- MCO03G104
- MCO02G342

Secondary metabolism > terpenoids > carotenoid biosynthesis > xanthophylls > neoxanthin biosynthesis cofactor (NXD1) (1):
MCO09G131

Identifier: 9.1.6.2
Parent bin: Secondary metabolism > terpenoids > carotenoid biosynthesis
Child terms with annotated genes: Secondary metabolism > terpenoids > carotenoid biosynthesis > xanthophylls > carotenoid hydroxylase activities (5); Secondary metabolism > terpenoids > carotenoid biosynthesis > xanthophylls > violaxanthin de-epoxidase (VDE) (1); Secondary metabolism > terpenoids > carotenoid biosynthesis > xanthophylls > zeaxanthin epoxidase (ZEP) (1); Secondary metabolism > terpenoids > carotenoid biosynthesis > xanthophylls > neoxanthin synthase (ABA4) (3); Secondary metabolism > terpenoids > carotenoid biosynthesis > xanthophylls > neoxanthin biosynthesis cofactor (NXD1) (1)
